Leading strand synthesis

Organism: Oryza australiensis
Source: Plant Reactome R-OAU-9675815

Inferred computationally, by protein orthology, from the curated rice pathway; names of forms and residue numbers follow that pathway's proteins.

Parent pathway: DNA strand Elongation

Steps in order:

Step 1: Formation of sliding clamp
Inputs: RFC heteropentamer:RNA primer:DNA primer:origin duplex + PCNA homotrimer + ATP
Outputs: ADP + RFC heteropentamer:RNA primer:DNA primer:origin duplex:PCNA homotrimer
Takes place in: nucleoplasm
Where:
  RFC heteropentamer:RNA primer:DNA primer:origin duplex = complex of RFC heteropentamer, RNA primer:origin duplex:DNA primer
  RFC heteropentamer = complex of Homologues of RFC1, Homologues of RFC2, Homologues of RFC3, Homologues of RFC4, Homologues of RFC5
  Homologues of RFC1 = any of AuLcomp52724_c0_seq1, AuLcomp52708_c0_seq1
  Homologues of RFC2 = any of AuLcomp22153_c0_seq1, AuLcomp22159_c0_seq1
  Homologues of RFC3 = any of AuLcomp40389_c0_seq1, AuLcomp40381_c0_seq1
  Homologues of RFC4 = any of AuLcomp50462_c0_seq1, AuLcomp50468_c0_seq1
  Homologues of RFC5 = any of AuLcomp108754_c0_seq2, AuLcomp108754_c0_seq1, AuLcomp108753_c0_seq2, AuLcomp25972_c0_seq1, AuLcomp759085_c0_seq1, AuLcomp108753_c0_seq1
  RNA primer:origin duplex:DNA primer = complex of DNA primer, RNA primer:origin duplex:DNA polymerase alpha:primase complex
  RNA primer:origin duplex:DNA polymerase alpha:primase complex = complex of RNA primer, origin of replication, DNA polymerase alpha:primase
  DNA polymerase alpha:primase = complex of Ghost homologue of POLA1, Ghost homologue of POLA2, Ghost homologue of POLA3, Ghost homologue of POLA4
  PCNA homotrimer = complex of 3 Homologues of PCNA
  Homologues of PCNA = any of AuLcomp39565_c0_seq1, AuLcomp39593_c0_seq1
  RFC heteropentamer:RNA primer:DNA primer:origin duplex:PCNA homotrimer = complex of RFC heteropentamer, RNA primer:origin duplex:DNA primer, PCNA homotrimer
Next: step 2

Step 2: Dissociation of RFC after sliding clamp formation
Inputs: RFC heteropentamer:RNA primer:DNA primer:origin duplex:PCNA homotrimer
Outputs: RFC heteropentamer + RNA primer:DNA primer:origin duplex:PCNA homotrimer
Takes place in: nucleoplasm
Where:
  RNA primer:DNA primer:origin duplex:PCNA homotrimer = complex of RNA primer:origin duplex:DNA primer, PCNA homotrimer
Next: step 3

Step 3: Formation of Processive complex
Inputs: RNA primer:DNA primer:origin duplex:PCNA homotrimer + DNA polymerase delta tetramer
Outputs: Processive complex
Takes place in: nucleoplasm
Where:
  DNA polymerase delta tetramer = complex of Homologues of POLD1, Homologues of POLD2, Ghost homologue of POLD3, Ghost homologue of POLD4
  Homologues of POLD1 = any of AuLcomp94031_c0_seq1, AuLcomp82148_c0_seq1, AuLcomp93869_c0_seq1
  Homologues of POLD2 = any of AuLcomp554575_c0_seq1, AuLcomp568018_c0_seq1
  Processive complex = complex of DNA polymerase delta tetramer, RNA primer:DNA primer:origin duplex:PCNA homotrimer
Leads on, in another pathway, to: Formation of Okazaki fragments (in Lagging strand synthesis)

Genes (21): AuLcomp108753_c0_seq1, AuLcomp108753_c0_seq2, AuLcomp108754_c0_seq1, AuLcomp108754_c0_seq2, AuLcomp22153_c0_seq1, AuLcomp22159_c0_seq1, AuLcomp25972_c0_seq1, AuLcomp39565_c0_seq1, AuLcomp39593_c0_seq1, AuLcomp40381_c0_seq1, AuLcomp40389_c0_seq1, AuLcomp50462_c0_seq1, AuLcomp50468_c0_seq1, AuLcomp52708_c0_seq1, AuLcomp52724_c0_seq1, AuLcomp554575_c0_seq1, AuLcomp568018_c0_seq1, AuLcomp759085_c0_seq1, AuLcomp82148_c0_seq1, AuLcomp93869_c0_seq1, AuLcomp94031_c0_seq1